Glycerol degradation via glycerol kinase pathway in Shewanella insulae

Class: Polyol metabolism. Proteins placed by automatic annotation (unreviewed entries).

Sub-pathway: sn-glycerol 3-phosphate from glycerol
Step 1 of 1: glycerol kinase (EC 2.7.1.30). Genes: glpK (GNT65_19460, A0A6L7I606)
  glycerol + ATP = sn-glycerol 3-phosphate + ADP + H(+) [RHEA:21644]
